# PAK3
Organism: Homo sapiens

Predicted complexes listed under this subunit:
1. PAK3, EEF1AKMT2 [hu.MAP3]
2. PAK3, ALDH5A1, MSRB2 [hu.MAP3]
3. PAK3, EEF1AKMT2, MSRB2 [hu.MAP3]
4. PAK3, EEF1AKMT2, PTPRN2 [hu.MAP3]
5. PAK3, EEF1AKMT2, PTPRN2, MSRB2 [hu.MAP3]